Heme O biosynthesis in Mycobacterium arosiense ATCC BAA-1401 = DSM 45069

Class: Porphyrin-containing compound metabolism. Proteins placed by automatic annotation (unreviewed entries).

Sub-pathway: heme O from protoheme
Step 1 of 1: heme o synthase (EC 2.5.1.141). Genes: ctaB (BST14_08250, A0A1W9ZKT4)
  heme b + (2E,6E)-farnesyl diphosphate + H2O = Fe(II)-heme o + diphosphate [RHEA:28070]
